Pathway: alpha-Linolenic acid metabolism - Heyndrickxia coagulans 2-6
KEGG pathway bck00592
Organism: Heyndrickxia coagulans 2-6 (Prokaryotes > Bacteria > Bacilli > Heyndrickxia)
The steps and any description are KEGG's general ones. This genome's genes are matched to them by orthology.
Class: Metabolism > Lipid metabolism

[Reactions]
* 3-Oxo-OPC8-CoA => OPC6-CoA. OPC6-CoA + Acetyl-CoA <=> CoA + 3-Oxo-OPC8-CoA (R07891, EC 2.3.1.16). Catalysed by acetyl-CoA acyltransferase: BCO26_1417, BCO26_2200.
* 3-Oxo-OPC6-CoA => OPC4-CoA. OPC4-CoA + Acetyl-CoA <=> CoA + 3-Oxo-OPC6-CoA (R07895, EC 2.3.1.16). Catalysed by acetyl-CoA acyltransferase: BCO26_1417, BCO26_2200.
* 3-Oxo-OPC4-CoA => (+)-7-Isojasmonic acid CoA. (+)-7-Isojasmonic acid CoA + Acetyl-CoA <=> CoA + 3-Oxo-OPC4-CoA (R07899, EC 2.3.1.16). Catalysed by acetyl-CoA acyltransferase: BCO26_1417, BCO26_2200.
